# Ribosome biogenesis in eukaryotes - Actinomyces lilanjuaniae
KEGG pathway alil03008
Organism: Actinomyces lilanjuaniae (Prokaryotes > Bacteria > Actinomycetota > Actinomyces)
Derived from the reference map by orthology, which does not show that the pathway is active here.
Only part of this genome's gene assignments is listed here.
Class: Genetic Information Processing > Translation

Genes:
* D5R93_08965: oligoribonuclease [K13288; EC 3.1.-.-]
